One subsystem of KBase model GCF_001908275.1, a genome-scale metabolic model of Paenibacillus xylanexedens: 4 reactions and 5 genes.
The model file names no subsystems; reactions are grouped by the subsystem or pathway that their identifiers have in BiGG, VMH, KEGG or MetaCyc, so a group may be only a fragment of its pathway.

1. calcium transport in/out via proton antiporter, EC 2.A.19.-.-
   Ca2+ [cytosol] + H+ [extracellular space] <-> Ca2+ [extracellular space] + H+ [cytosol]
   Genes: cax

2. L-lysine reversible transport via proton symport
   L-Lysine [extracellular space] + H+ [extracellular space] <-> L-Lysine [cytosol] + H+ [cytosol]
   Genes: BS614_RS29270

3. phosphate transport in/out via three Na+ symporter, EC 2.A.58.-.-
   Phosphate [extracellular space] + 3 Na+ [extracellular space] <-> Phosphate [cytosol] + 3 Na+ [cytosol]
   Genes: BS614_RS24840

4. D-mannose transport in via proton symport
   H+ [extracellular space] + D-Mannose [extracellular space] <-> H+ [cytosol] + D-Mannose [cytosol]
   Genes: BS614_RS05855 and BS614_RS21615

Genes: cax, BS614_RS29270, BS614_RS24840, BS614_RS05855, BS614_RS21615

Subsystem: Transport, extracellular